Alanine, aspartate and glutamate metabolism - Rossellomorea sp. y25
KEGG pathway ross00250
Organism: Rossellomorea sp. y25 (Prokaryotes > Bacteria > Bacilli > Rossellomorea)
Projected from a reference pathway through KEGG orthologs, so not all of it need apply to this organism.
Class: Metabolism > Amino acid metabolism

[GABA (gamma-Aminobutyrate) shunt (module M00027, partly present)]
Step 1: L-Glutamate => 4-Aminobutanoate. Reaction R00261. No gene is listed for this step.
Step 2: 4-Aminobutanoate <=> Succinate semialdehyde. 4-Aminobutanoate + 2-Oxoglutarate <=> Succinate semialdehyde + L-Glutamate (R01648, EC 2.6.1.19). Catalysed by 4-aminobutyrate aminotransferase: V2W31_02545.
Step 3: Succinate semialdehyde => Succinate. Succinate semialdehyde + NAD+ + H2O <=> Succinate + NADH + H+ (R00713, EC 1.2.1.16). Catalysed by succinate-semialdehyde dehydrogenase / glutarate-semialdehyde dehydrogenase: V2W31_05975. Alternatively: Succinate semialdehyde + NADP+ + H2O <=> Succinate + NADPH + H+ (R00714, EC 1.2.1.16, 1.2.1.79). Catalysed by succinate-semialdehyde dehydrogenase / glutarate-semialdehyde dehydrogenase: V2W31_05975.

[Further reactions]
L-Glutamate <=> Ammonia + 2-Oxoglutarate. L-Glutamate + NAD+ + H2O <=> 2-Oxoglutarate + Ammonia + NADH + H+ (R00243, EC 1.4.1.2, 1.4.1.3). Catalysed by glutamate dehydrogenase: V2W31_14270, V2W31_18870; glutamate dehydrogenase (NAD(P)+): V2W31_20820.
L-Glutamate <=> Ammonia + 2-Oxoglutarate. L-Glutamate + NADP+ + H2O <=> 2-Oxoglutarate + Ammonia + NADPH + H+ (R00248, EC 1.4.1.13, 1.4.1.3). Catalysed by glutamate dehydrogenase (NAD(P)+): V2W31_20820; glutamate synthase (NADPH) small chain: V2W31_06270.
L-Glutamine + 2-Oxoglutarate => L-Glutamate. 2 L-Glutamate + NADP+ <=> L-Glutamine + 2-Oxoglutarate + NADPH + H+ (R00114, EC 1.4.1.13). Catalysed by glutamate synthase (NADPH) small chain: V2W31_06270.
L-Glutamate => L-Glutamine. ATP + L-Glutamate + Ammonia <=> ADP + Orthophosphate + L-Glutamine (R00253, EC 6.3.1.2). Catalysed by glutamine synthetase: glnA (V2W31_10485).
L-Glutamine => Ammonia + L-Glutamate. L-Glutamine + H2O <=> L-Glutamate + Ammonia (R00256, EC 3.5.1.2, 6.3.5.5). Catalysed by glutaminase: glsA (V2W31_09205); carbamoyl-phosphate synthase large subunit: V2W31_01865, carB (V2W31_09600); carbamoyl-phosphate synthase small subunit: V2W31_01860, V2W31_09595; phosphoribosylformylglycinamidine synthase subunit PurQ / glutaminase: purQ (V2W31_01745).
L-Glutamine => Carbamoyl phosphate. 2 ATP + L-Glutamine + HCO3- + H2O <=> 2 ADP + Orthophosphate + L-Glutamate + Carbamoyl phosphate (R00575, EC 6.3.5.5). Catalysed by carbamoyl-phosphate synthase large subunit: V2W31_01865, carB; carbamoyl-phosphate synthase small subunit: V2W31_01860, V2W31_09595.
2-Oxoglutaramate => 2-Oxoglutarate. 2-Oxoglutaramate + H2O <=> 2-Oxoglutarate + Ammonia (R00269, EC 3.5.1.3). Catalysed by omega-amidase: V2W31_08725.
L-Glutamine => D-Glucosamine 6-phosphate. L-Glutamine + D-Fructose 6-phosphate <=> L-Glutamate + D-Glucosamine 6-phosphate (R00768, EC 2.6.1.16). Catalysed by glutamine---fructose-6-phosphate transaminase (isomerizing): glmS (V2W31_01045).
L-Glutamine => 5-Phosphoribosylamine. 5-Phosphoribosylamine + Diphosphate + L-Glutamate <=> L-Glutamine + 5-Phospho-alpha-D-ribose 1-diphosphate + H2O (R01072, EC 2.4.2.14). Catalysed by amidophosphoribosyltransferase: purF (V2W31_01755).
(S)-1-Pyrroline-5-carboxylate <=> L-Glutamate. (S)-1-Pyrroline-5-carboxylate + NAD+ + 2 H2O <=> L-Glutamate + NADH + H+ (R00707, EC 1.2.1.88). Catalysed by 1-pyrroline-5-carboxylate dehydrogenase: pruA (V2W31_17695).
(S)-1-Pyrroline-5-carboxylate <=> L-Glutamate. (S)-1-Pyrroline-5-carboxylate + NADP+ + 2 H2O <=> L-Glutamate + NADPH + H+ (R00708, EC 1.2.1.88). Catalysed by 1-pyrroline-5-carboxylate dehydrogenase: pruA.
Pyruvate => L-Alanine. L-Alanine + NAD+ + H2O <=> Pyruvate + Ammonia + NADH + H+ (R00396, EC 1.4.1.1). Catalysed by alanine dehydrogenase: ald (V2W31_17525).
2-Oxosuccinamate => Oxaloacetate. 2-Oxosuccinamate + H2O <=> Oxaloacetate + Ammonia (R00348, EC 3.5.1.3). Catalysed by omega-amidase: V2W31_08725.
L-Aspartate <=> Oxaloacetate. L-Aspartate + 2-Oxoglutarate <=> Oxaloacetate + L-Glutamate (R00355, EC 2.6.1.1). Catalysed by aspartate aminotransferase: V2W31_13960.
L-Aspartate => Oxaloacetate. L-Aspartate + H2O + Oxygen <=> Oxaloacetate + Ammonia + Hydrogen peroxide (R00357, EC 1.4.3.16, 1.4.3.2). Catalysed by L-aspartate oxidase: nadB (V2W31_16065); L-amino-acid oxidase: V2W31_11195.
L-Asparagine => L-Aspartate. L-Asparagine + H2O <=> L-Aspartate + Ammonia (R00485, EC 3.5.1.1). Catalysed by L-asparaginase: V2W31_14260.
L-Aspartate => Fumarate. L-Aspartate <=> Fumarate + Ammonia (R00490, EC 4.3.1.1). Catalysed by aspartate ammonia-lyase: aspA (V2W31_19780).
L-Aspartate <=> L-Asparagine. ATP + L-Aspartate + L-Glutamine + H2O <=> AMP + Diphosphate + L-Asparagine + L-Glutamate (R00578, EC 6.3.5.4). Catalysed by asparagine synthase (glutamine-hydrolysing): asnB (V2W31_08030).
L-Aspartate => N6-(1,2-Dicarboxyethyl)-AMP. GTP + IMP + L-Aspartate <=> GDP + Orthophosphate + N6-(1,2-Dicarboxyethyl)-AMP (R01135, EC 6.3.4.4). Catalysed by adenylosuccinate synthase: V2W31_22945.
N6-(1,2-Dicarboxyethyl)-AMP => Fumarate. N6-(1,2-Dicarboxyethyl)-AMP <=> Fumarate + AMP (R01083, EC 4.3.2.2). Catalysed by adenylosuccinate lyase: purB (V2W31_01730).
L-Aspartate => N-Carbamoyl-L-aspartate. Carbamoyl phosphate + L-Aspartate <=> Orthophosphate + N-Carbamoyl-L-aspartate (R01397, EC 2.1.3.2). Catalysed by aspartate carbamoyltransferase catalytic subunit: V2W31_09585.
L-Aspartate => N-(L-Arginino)succinate. ATP + L-Citrulline + L-Aspartate <=> AMP + Diphosphate + N-(L-Arginino)succinate (R01954, EC 6.3.4.5). Catalysed by argininosuccinate synthase: V2W31_17915.
N-(L-Arginino)succinate => Fumarate. N-(L-Arginino)succinate <=> Fumarate + L-Arginine (R01086, EC 4.3.2.1). Catalysed by argininosuccinate lyase: argH (V2W31_17910).
